Pathway: Glycerolipid metabolism - Acinetobacter yuyunsongii
KEGG pathway ayu00561
Organism: Acinetobacter yuyunsongii (Prokaryotes > Bacteria > other Gammaproteobacteria > Acinetobacter)
Derived from the reference map by orthology, which does not show that the pathway is active here.
Only part of this genome's gene assignments is listed here.
Class: Metabolism > Lipid metabolism

Reactions
sn-Glycerol 3-phosphate => 1-Acyl-sn-glycerol 3-phosphate. sn-Glycerol 3-phosphate + Acyl-CoA <=> 1-Acyl-sn-glycerol 3-phosphate + CoA (R00851, EC 2.3.1.15). Catalysed by glycerol-3-phosphate O-acyltransferase: plsB (ABLB98_12385).
Glycerol => sn-Glycerol 3-phosphate. ATP + Glycerol <=> ADP + sn-Glycerol 3-phosphate (R00847, EC 2.7.1.30). Catalysed by glycerol kinase: glpK (ABLB98_03900).
